Pyrimidine salvage in Radiobacillus deserti TKL69

Genome GCF_007301515.1 (Bacilli); 10 of 11 orthologous groups present.

- Cdd, Cytidine deaminase (COG0295; EC 3.5.4.5): FN924_RS09655 (WP_143893980.1, 135 aa), FN924_RS16025 (WP_143896200.1, 133 aa)
- Upp, Uracil phosphoribosyltransferase (COG0035; EC 2.4.2.9): FN924_RS16700 (WP_143896440.1, 209 aa)
- PyrR, Uracil phosphoribosyltransferase (COG2065; EC 2.4.2.9): FN924_RS07980 (WP_143893366.1, 180 aa)
- Udk, Uridine kinase (COG0572; EC 2.7.1.48): FN924_RS11140 (WP_143894483.1, 211 aa), FN924_RS16985 (WP_143896536.1, 193 aa)
- DeoA, Thymidine phosphorylase (COG0213; EC 2.4.2.4): FN924_RS10185 (WP_143894178.1, 433 aa)
- NrdB, Ribonucleotide reductase beta subunit (COG0208; EC 1.17.4.1): FN924_RS02790 (WP_143891964.1, 363 aa)
- NrdA, Ribonucleotide reductase alpha subunit (COG0209; EC 1.17.4.1): FN924_RS02785 (WP_143891963.1, 775 aa), FN924_RS10500 (WP_143894292.1, 850 aa)
- Tdk, Thymidine kinase (COG1435; EC 2.7.1.21): FN924_RS16760 (WP_143896459.1, 205 aa)
- Udp, Uridine phosphorylase (COG2820; EC 2.4.2.3): FN924_RS13185 (WP_143895226.1, 247 aa)
- URH1, Pyrimidine-specific ribonucleoside hydrolase (COG1957; EC 3.2.2.8): FN924_RS01775 (WP_143891797.1, 312 aa), FN924_RS01780 (WP_143891798.1, 315 aa), FN924_RS14810 (WP_158634027.1, 232 aa), FN924_RS15035 (WP_143895865.1, 315 aa)
Not found in this genome: SsnA (COG0402)
